Organism: Schaalia dentiphila ATCC 17982. Proteins placed by automatic annotation (unreviewed entries).

Sub-pathway: dimethylallyl diphosphate from (2E)-4-hydroxy-3-methylbutenyl diphosphate
Step 1 of 1: 4-hydroxy-3-methylbut-2-enyl diphosphate reductase (EC 1.17.7.4). Genes: ispH (ACTODO_00187, A7B986)
  dimethylallyl diphosphate + 2 oxidized [2Fe-2S]-[ferredoxin] + H2O = (2E)-4-hydroxy-3-methylbut-2-enyl diphosphate + 2 reduced [2Fe-2S]-[ferredoxin] + 2 H(+) [RHEA:24825]
  isopentenyl diphosphate + 2 oxidized [2Fe-2S]-[ferredoxin] + H2O = (2E)-4-hydroxy-3-methylbut-2-enyl diphosphate + 2 reduced [2Fe-2S]-[ferredoxin] + 2 H(+) [RHEA:24488]

Pathway: dimethylallyl diphosphate biosynthesis (isoprenoid biosynthesis) in Schaalia dentiphila ATCC 17982.
